Isopentenyl diphosphate biosynthesis via mevalonate pathway in Corallococcus carmarthensis

Class: Isoprenoid biosynthesis. Proteins placed by automatic annotation (unreviewed entries).

Other members. Genes: mvk (D7X32_10935, A0A3A8KAG8), D7X32_10925 (A0A3A8KRC0)
